Organism: Rheinheimera tangshanensis. Proteins placed by automatic annotation (unreviewed entries).

Member: glucosamine-1-phosphate N-acetyltransferase (EC 2.3.1.157); UDP-N-acetylglucosamine diphosphorylase (EC 2.7.7.23). Genes: glmU (FU839_11915, A0A5C8LW05)
  alpha-D-glucosamine 1-phosphate + acetyl-CoA = N-acetyl-alpha-D-glucosamine 1-phosphate + CoA + H(+) [RHEA:13725]
  N-acetyl-alpha-D-glucosamine 1-phosphate + UTP + H(+) = UDP-N-acetyl-alpha-D-glucosamine + diphosphate [RHEA:13509]
Member: UDP-3-O-(3-hydroxymyristoyl)glucosamine N-acyltransferase (EC 2.3.1.191). Genes: lpxD (FU839_14390, A0A5C8LWU6)
  a UDP-3-O-[(3R)-3-hydroxyacyl]-alpha-D-glucosamine + a (3R)-hydroxyacyl-[ACP] = a UDP-2-N,3-O-bis[(3R)-3-hydroxyacyl]-alpha-D-glucosamine + holo-[ACP] + H(+) [RHEA:53836]
Member: lipid-A-disaccharide synthase (EC 2.4.1.182). Genes: lpxB (FU839_14375, A0A5C8LS82)
  a lipid X + a UDP-2-N,3-O-bis[(3R)-3-hydroxyacyl]-alpha-D-glucosamine = a lipid A disaccharide + UDP + H(+) [RHEA:67828]

Pathway: LPS lipid A biosynthesis (bacterial outer membrane biogenesis) in Rheinheimera tangshanensis.
